A KEGG organism pathway
Organism: Aspergillus chevalieri (Eukaryotes > Fungi > Ascomycetes > Eurotiomycetes)
Derived from the reference map by orthology, which does not show that the pathway is active here.
Only part of this genome's gene assignments is listed here.

Reaction sequence 1:
(1) Phosphoenolpyruvate + D-Erythrose 4-phosphate => 2-Dehydro-3-deoxy-D-arabino-heptonate 7-phosphate. Phosphoenolpyruvate + D-Erythrose 4-phosphate + H2O <=> 2-Dehydro-3-deoxy-D-arabino-heptonate 7-phosphate + Orthophosphate (R01826, EC 2.5.1.54). Catalysed by 3-deoxy-7-phosphoheptulonate synthase: ARO8_1 (ACHE_10903A), AMT16 (ACHE_11864A), ARO4 (ACHE_40219S).
(2) 2-Dehydro-3-deoxy-D-arabino-heptonate 7-phosphate => 3-Dehydroquinate. 2-Dehydro-3-deoxy-D-arabino-heptonate 7-phosphate <=> 3-Dehydroquinate + Orthophosphate (R03083, EC 4.2.3.4). Catalysed by pentafunctional AROM polypeptide: ACHE_30476A.
(3) 3-Dehydroquinate <=> 3-Dehydroshikimate. 3-Dehydroquinate <=> 3-Dehydroshikimate + H2O (R03084, EC 4.2.1.10). Catalysed by 3-dehydroquinate dehydratase II: QUTE1 (ACHE_30249S), QUTE2 (ACHE_80021A); pentafunctional AROM polypeptide: ACHE_30476A.
(4) 3-Dehydroshikimate <=> Shikimate. Shikimate + NADP+ <=> 3-Dehydroshikimate + NADPH + H+ (R02413, EC 1.1.1.25). Catalysed by pentafunctional AROM polypeptide: ACHE_30476A.
(5) Shikimate => Shikimate 3-phosphate. ATP + Shikimate <=> ADP + Shikimate 3-phosphate (R02412, EC 2.7.1.71). Catalysed by pentafunctional AROM polypeptide: ACHE_30476A.
(6) Shikimate 3-phosphate <=> 5-O-(1-Carboxyvinyl)-3-phosphoshikimate. Phosphoenolpyruvate + Shikimate 3-phosphate <=> Orthophosphate + 5-O-(1-Carboxyvinyl)-3-phosphoshikimate (R03460, EC 2.5.1.19). Catalysed by pentafunctional AROM polypeptide: ACHE_30476A.
(7) 5-O-(1-Carboxyvinyl)-3-phosphoshikimate => Chorismate. 5-O-(1-Carboxyvinyl)-3-phosphoshikimate <=> Chorismate + Orthophosphate (R01714, EC 4.2.3.5). Catalysed by chorismate synthase: ARO2 (ACHE_11154A).

Reaction sequence 2:
(1) Chorismate => Anthranilate. Chorismate + Ammonia <=> Anthranilate + Pyruvate + H2O (R00985, EC 4.1.3.27). Catalysed by anthranilate synthase component I: TRP2 (ACHE_10493S); anthranilate synthase / indole-3-glycerol phosphate synthase / phosphoribosylanthranilate isomerase: TRP1 (ACHE_30421A). Alternatively: Chorismate + L-Glutamine <=> Anthranilate + Pyruvate + L-Glutamate (R00986, EC 4.1.3.27). Catalysed by anthranilate synthase component I: TRP2; anthranilate synthase / indole-3-glycerol phosphate synthase / phosphoribosylanthranilate isomerase: TRP1.
(2) Anthranilate <=> N-(5-Phospho-D-ribosyl)anthranilate. N-(5-Phospho-D-ribosyl)anthranilate + Diphosphate <=> Anthranilate + 5-Phospho-alpha-D-ribose 1-diphosphate (R01073, EC 2.4.2.18). Catalysed by anthranilate phosphoribosyltransferase: TRP4 (ACHE_10247A).
(3) N-(5-Phospho-D-ribosyl)anthranilate <=> 1-(2-Carboxyphenylamino)-1-deoxy-D-ribulose 5-phosphate (R03509, EC 5.3.1.24). Catalysed by anthranilate synthase / indole-3-glycerol phosphate synthase / phosphoribosylanthranilate isomerase: TRP1.
(4) 1-(2-Carboxyphenylamino)-1-deoxy-D-ribulose 5-phosphate <=> Indoleglycerol phosphate. 1-(2-Carboxyphenylamino)-1-deoxy-D-ribulose 5-phosphate <=> Indoleglycerol phosphate + CO2 + H2O (R03508, EC 4.1.1.48). Catalysed by anthranilate synthase / indole-3-glycerol phosphate synthase / phosphoribosylanthranilate isomerase: TRP1.
(5) Indoleglycerol phosphate <=> L-Tryptophan. L-Serine + Indoleglycerol phosphate <=> L-Tryptophan + D-Glyceraldehyde 3-phosphate + H2O (R02722, EC 4.2.1.20). Catalysed by tryptophan synthase: TRP5 (ACHE_40770S).

Reaction sequence 3:
(1) Chorismate <=> Prephenate (R01715, EC 5.4.99.5). Catalysed by chorismate mutase: ARO7 (ACHE_41340A).
(2) Prephenate => Phenylpyruvate. Prephenate <=> Phenylpyruvate + H2O + CO2 (R01373, EC 4.2.1.51). Catalysed by prephenate dehydratase: PHA2 (ACHE_11216S).
(3) Phenylpyruvate <=> L-Phenylalanine. L-Phenylalanine + 2-Oxoglutarate <=> Phenylpyruvate + L-Glutamate (R00694, EC 2.6.1.1, 2.6.1.5, 2.6.1.57, 2.6.1.9). Catalysed by histidinol-phosphate aminotransferase: HIS5 (ACHE_30552S); aromatic amino acid aminotransferase I / 2-aminoadipate transaminase: ARO8_2 (ACHE_50803A); aspartate aminotransferase, cytoplasmic: ACHE_11590S, ACHE_20119S, AAT2 (ACHE_40692S), ACHE_50840S, ACHE_80452A; aspartate aminotransferase, mitochondrial: GOT2 (ACHE_10773A).

Reaction sequence 4:
(1) Chorismate <=> Prephenate. Reaction R01715 (ARO7), as in step 1 of reaction sequence 3.
(2) Prephenate <=> 3-(4-Hydroxyphenyl)pyruvate. Prephenate + NADP+ <=> 3-(4-Hydroxyphenyl)pyruvate + CO2 + NADPH + H+ (R01730, EC 1.3.1.13). Catalysed by prephenate dehydrogenase (NADP+): TYR1 (ACHE_40124S).
(3) 3-(4-Hydroxyphenyl)pyruvate <=> L-Tyrosine. L-Tyrosine + 2-Oxoglutarate <=> 3-(4-Hydroxyphenyl)pyruvate + L-Glutamate (R00734, EC 2.6.1.1, 2.6.1.5, 2.6.1.57, 2.6.1.9). Catalysed by histidinol-phosphate aminotransferase: HIS5; aromatic amino acid aminotransferase I / 2-aminoadipate transaminase: ARO8_2; aspartate aminotransferase, cytoplasmic: ACHE_11590S, ACHE_20119S, AAT2, ACHE_50840S, ACHE_80452A; aspartate aminotransferase, mitochondrial: GOT2.

Further reactions:
- L-Arogenate => L-Phenylalanine. L-Arogenate <=> L-Phenylalanine + H2O + CO2 (R00691, EC 4.2.1.51). Catalysed by prephenate dehydratase: PHA2.
- 3-Dehydroshikimate => 3,4-Dihydroxybenzoate. 3-Dehydroshikimate <=> 3,4-Dihydroxybenzoate + H2O (R01627, EC 4.2.1.118). Catalysed by 3-dehydroshikimate dehydratase: ACHE_10204A, ACHE_30244A, ACHE_80024A.
- Quinate <=> 3-Dehydroquinate. Quinate + NAD+ <=> 3-Dehydroquinate + NADH + H+ (R01872, EC 1.1.1.24). Catalysed by quinate dehydrogenase: ACHE_30247S.

This pathway is Phenylalanine, tyrosine and tryptophan biosynthesis - Aspergillus chevalieri.
KEGG pathway ache00400
Class: Metabolism > Amino acid metabolism

Modules complete in this genome:
- Shikimate pathway, phosphoenolpyruvate + erythrose-4P => chorismate (M00022)
- Tryptophan biosynthesis, chorismate => tryptophan (M00023)
- Phenylalanine biosynthesis, chorismate => phenylpyruvate => phenylalanine (M00024)
- Tyrosine biosynthesis, chorismate => HPP => tyrosine (M00025)
